Coenzyme metabolism > coenzyme A biosynthesis > phosphopantothenoylcysteine synthetase
Phyllostachys edulis, MapMan bin assignment (PLAZA 5.0)

Identifier: 7.4.3
Parent bin: Coenzyme metabolism > coenzyme A biosynthesis

Genes assigned to this bin (4):
- PH02Gene24986
- PH02Gene31631
- PH02Gene36874
- PH02Gene43058
